Pla2g1b
Organism: Rattus norvegicus
Protein name: Phospholipase A2

Receptors in cell-cell communication lists:
Pla2r1: listed by ConnectomeDB2025; inferred from the human pair; PMID 10922494